L-arabinose degradation via L-ribulose in Thermopolyspora flexuosa

Class: Carbohydrate degradation. Proteins placed by automatic annotation (unreviewed entries).

Sub-pathway: D-xylulose 5-phosphate from L-arabinose (bacterial route)
Step 1 of 3: L-arabinose isomerase (EC 5.3.1.4). Genes: araA (FHX40_1688, A0A543IWP5)
  beta-L-arabinopyranose = L-ribulose [RHEA:14821]
Step 2 of 3: ribulokinase (EC 2.7.1.16). Genes: FHX40_1686 (A0A543IWR6)
  L-ribulose + ATP = L-ribulose 5-phosphate + ADP + H(+) [RHEA:22072]
